Crosslinking of collagen fibrils

Organism: Rattus norvegicus
Source: Reactome R-RNO-2243919; GO: collagen fibril organization (GO:0030199)

Inferred computationally, by protein orthology, from the curated human pathway; names of forms and residue numbers follow that pathway's proteins.

PMID: 19729652, 5246001, 728134, 4531019, 7138535, 17516569, 9883973, 1567360, 4447620, 18442706, 1237296, 9065774, 8604983, 20363745, 22842973, 22453058, 11945908, 3931636, 17289364, 5723342, 4722452, 3624221, 1348714, 5474144, 19283672, 3626870

Part of: Assembly of collagen fibrils and other multimeric structures

Steps (the source gives no order):

Reaction 1: Collagen type IV sulfilimine cross-linking by peroxidasin
Equation: H2O2 + 2 Collagen IV => Collagen type IV networks with sulfilimine cross-links
Compartment: extracellular region
Catalysed by: PXDN:Br-, peroxidase activity (EC 1.11.1.7)
Where:
  Collagen IV = any of Collagen type IV alpha1.alpha1.alpha2 network, Collagen type IV alpha1.alpha2.alpha5.alpha6 network
  Collagen type IV networks with sulfilimine cross-links = any of Sulfilimine-containing collagen type IV alpha1.alpha1.alpha2 network, Sulfilimine-containing collagen type IV alpha1.alpha2.alpha5.alpha6 network
  PXDN:Br- = complex of Br-, PXDN
  Br- = bromide
PMID: 22842973, 19729652, 15951440, 24906154, 24344311, 22976969

Reaction 2: Prolysyl oxidase activation
Equation: Prolysyl oxidases => Lysyl oxidase propeptides + Lysyl oxidases
Compartment: extracellular region
Catalysed by: Procollagen C-proteinases, metalloendopeptidase activity (EC 3.4.24.-)
Where:
  Prolysyl oxidases = any of LOX(22-417) (Lox), LOXL1(26-574), LOXL2, LOXL3, LOXL4
  Lysyl oxidase propeptides = any of LOX(22-168) (Lox), LOXL1(26-95), LOXL2(26-?) (Loxl2), LOXL3(26-?), LOXL4(25-?)
  Lysyl oxidases = any of LOX, LOXL1, LOXL2(?-774) (Loxl2), LOXL3(?-753), LOXL4(?-756)
  Procollagen C-proteinases = any of BMP1-3, TLL1, TLL2:PCPE1
  TLL2:PCPE1 = complex of TLL2, PCOLCE
PMID: 7864821, 8636146, 11313359

Participating genes (10): Bmp1, Lox, Loxl1, Loxl2, Loxl3, Loxl4, Pcolce, Pxdn, Tll1, Tll2